Gemmobacter-aquarius (paromita98/RECONSTRUCTION-OF-GENOME-SCALE-METABOLIC-MODEL): formaldehyde assimilation II (assimilatory RuMP Cycle)
Organism: Paragemmobacter aquarius
34 reactions and 4 genes.

1. D-Fructose 1-phosphate D-glyceraldehyde-3-phosphate-lyase, EC 4.1.2.13, 4.1.2.7
   D-fructose-1-phosphate ⇌ Glycerone-phosphate + D-Glyceraldehyde  (cytosol)

2. D-fructose-1,6-bisphosphate D-glyceraldehyde-3-phosphate-lyase (glycerone-phosphate-forming), EC 4.1.2.13, 4.1.2.7
   D-fructose-1,6-bisphosphate ⇌ Glycerone-phosphate + Glyceraldehyde3-phosphate  (cytosol)

3. Sedoheptulose 1,7-bisphosphate D-glyceraldehyde-3-phosphate-lyase, EC 4.1.2.13, 4.1.2.7
   Sedoheptulose 1,7-bisphosphate ⇌ Glycerone-phosphate + D-Erythrose4-phosphate  (cytosol)

4. beta-D-fructose-1,6-bisphosphate D-glyceraldehyde-3-phosphate-lyase (glycerone-phosphate-forming), EC 4.1.2.13, 4.1.2.7
   1,6-di-O-phosphonato-beta-D-fructofuranose ⇌ Glycerone-phosphate + Glyceraldehyde3-phosphate  (cytosol)

5. D-Fructose 6-phosphate:D-glyceraldehyde-3-phosphate glycolaldehyde transferase, EC 2.2.1.1
   D-fructose-6-phosphate + Glyceraldehyde3-phosphate ⇌ D-Xylulose5-phosphate + D-Erythrose4-phosphate  (cytosol)
   Genes: NZ_CP028918_1_1639320_1637308

6. D-Ribulose-5-phosphate 3-epimerase, EC 5.1.3.1
   D-Ribulose5-phosphate ⇌ D-Xylulose5-phosphate  (cytosol)
   Genes: NZ_CP028918_1_1710862_1710197

7. Sedoheptulose-7-phosphate:D-glyceraldehyde-3-phosphate glycolaldehyde transferase, EC 2.2.1.1
   Glyceraldehyde3-phosphate + Sedoheptulose7-phosphate ⇌ ribose-5-phosphate + D-Xylulose5-phosphate  (cytosol)
   Genes: NZ_CP028918_1_1639320_1637308

8. D-ribose-5-phosphate aldose-ketose-isomerase, EC 5.3.1.6
   ribose-5-phosphate ⇌ D-Ribulose5-phosphate  (cytosol)
   Genes: NZ_CP028918_1_805595_806374

9. D-ribose-5-phosphate aldose-ketose-isomerase, EC 5.3.1.6
   alpha-D-Ribose 5-phosphate ⇌ D-Ribulose5-phosphate  (cytosol)
   Genes: NZ_CP028918_1_805595_806374

10. sedoheptulose-7-phosphate:D-glyceraldehyde-3-phosphate glycolaldehydetransferase, EC 2.2.1.1
   ribose-5-phosphate + Aminofructose 6-phosphate ⇌ Sedoheptulose7-phosphate + Iminoerythrose 4-phosphate  (cytosol)
   Genes: NZ_CP028918_1_1639320_1637308

11. sedoheptulose-7-phosphate:D-glyceraldehyde-3-phosphate glyceronetransferase, EC 2.2.1.2
   Glyceraldehyde3-phosphate + Sedoheptulose7-phosphate ⇌ D-fructose-6-phosphate + D-Erythrose4-phosphate  (cytosol)
   Genes: NZ_CP028918_1_661743_661093

12. ATP:D-fructose-6-phosphate 1-phosphotransferase, EC 2.7.1.11
   ATP + D-fructose-6-phosphate → H+ + ADP + D-fructose-1,6-bisphosphate  (cytosol)

13. CTP:D-fructose-6-phosphate 1-phosphotransferase, EC 2.7.1.11
   CTP + D-fructose-6-phosphate → H+ + CDP + D-fructose-1,6-bisphosphate  (cytosol)

14. UTP:D-fructose-6-phosphate 1-phosphotransferase, EC 2.7.1.11
   UTP + D-fructose-6-phosphate → H+ + UDP + D-fructose-1,6-bisphosphate  (cytosol)

15. ITP:D-fructose-6-phosphate 1-phosphotransferase, EC 2.7.1.11
   ITP + D-fructose-6-phosphate → H+ + IDP + D-fructose-1,6-bisphosphate  (cytosol)

16. beta-D-Fructose 6-phosphate:D-glyceraldehyde-3-phosphate glycolaldehyde transferase, EC 2.2.1.1
   Glyceraldehyde3-phosphate + 6-O-phosphonato-beta-D-fructofuranose ⇌ D-Xylulose5-phosphate + D-Erythrose4-phosphate  (cytosol)
   Genes: NZ_CP028918_1_1639320_1637308

17. D-xylulose-5-phosphate:thiamin diphosphate glycolaldehydetransferase, EC 2.2.1.1
   TPP + D-Xylulose5-phosphate ⇌ Glyceraldehyde3-phosphate + 2-(1,2-Dihydroxyethyl)-TPP  (cytosol)
   Genes: NZ_CP028918_1_1639320_1637308

18. Sedoheptulose-7-phosphate:D-glyceraldehyde-3-phosphate glycolaldehyde transferase, EC 2.2.1.1
   Glyceraldehyde3-phosphate + Sedoheptulose7-phosphate ⇌ D-Xylulose5-phosphate + alpha-D-Ribose 5-phosphate  (cytosol)
   Genes: NZ_CP028918_1_1639320_1637308

19. sedoheptulose-7-phosphate:D-glyceraldehyde-3-phosphate glycolaldehydetransferase, EC 2.2.1.1
   Aminofructose 6-phosphate + alpha-D-Ribose 5-phosphate ⇌ Sedoheptulose7-phosphate + Iminoerythrose 4-phosphate  (cytosol)
   Genes: NZ_CP028918_1_1639320_1637308

20. ATP:Sedoheptulose 7-phosphate 1-phosphotransferase, EC 2.7.1.11
   ATP + Sedoheptulose7-phosphate → H+ + ADP + Sedoheptulose 1,7-bisphosphate  (cytosol)

21. CTP:Sedoheptulose 7-phosphate 1-phosphotransferase, EC 2.7.1.11
   CTP + Sedoheptulose7-phosphate → H+ + CDP + Sedoheptulose 1,7-bisphosphate  (cytosol)

22. UTP:Sedoheptulose 7-phosphate 1-phosphotransferase, EC 2.7.1.11
   UTP + Sedoheptulose7-phosphate → H+ + UDP + Sedoheptulose 1,7-bisphosphate  (cytosol)

23. ITP:Sedoheptulose 7-phosphate 1-phosphotransferase, EC 2.7.1.11
   ITP + Sedoheptulose7-phosphate → H+ + IDP + Sedoheptulose 1,7-bisphosphate  (cytosol)

24. D-Sedoheptulose-7-phosphate:thiamin diphosphate glycolaldehydetransferase, EC 2.2.1.1
   TPP + Sedoheptulose7-phosphate ⇌ ribose-5-phosphate + 2-(1,2-Dihydroxyethyl)-TPP  (cytosol)
   Genes: NZ_CP028918_1_1639320_1637308

25. D-Sedoheptulose-7-phosphate:thiamin diphosphate glycolaldehydetransferase, EC 2.2.1.1
   TPP + Sedoheptulose7-phosphate ⇌ 2-(1,2-Dihydroxyethyl)-TPP + alpha-D-Ribose 5-phosphate  (cytosol)
   Genes: NZ_CP028918_1_1639320_1637308

26. ATP:D-tagatose-6-phosphate 1-phosphotransferase, EC 2.7.1.11
   ATP + D-Tagatose 6-phosphate → H+ + ADP + D-Tagatose 1,6-biphosphate  (cytosol)

27. CTP:D-Tagatose 6-phosphate 1-phosphotransferase, EC 2.7.1.11
   CTP + D-Tagatose 6-phosphate → H+ + CDP + D-Tagatose 1,6-biphosphate  (cytosol)

28. UTP:D-Tagatose 6-phosphate 1-phosphotransferase, EC 2.7.1.11
   UTP + D-Tagatose 6-phosphate → H+ + UDP + D-Tagatose 1,6-biphosphate  (cytosol)

29. ITP:D-Tagatose 6-phosphate 1-phosphotransferase, EC 2.7.1.11
   ITP + D-Tagatose 6-phosphate → H+ + IDP + D-Tagatose 1,6-biphosphate  (cytosol)

30. CTP:D-fructose-6-phosphate 1-phosphotransferase, EC 2.7.1.11
   CTP + 6-O-phosphonato-beta-D-fructofuranose → H+ + CDP + 1,6-di-O-phosphonato-beta-D-fructofuranose  (cytosol)

31. UTP:D-fructose-6-phosphate 1-phosphotransferase, EC 2.7.1.11
   UTP + 6-O-phosphonato-beta-D-fructofuranose → H+ + UDP + 1,6-di-O-phosphonato-beta-D-fructofuranose  (cytosol)

32. ITP:D-fructose-6-phosphate 1-phosphotransferase, EC 2.7.1.11
   ITP + 6-O-phosphonato-beta-D-fructofuranose → H+ + IDP + 1,6-di-O-phosphonato-beta-D-fructofuranose  (cytosol)

33. ATP:D-fructose-6-phosphate 1-phosphotransferase, EC 2.7.1.11
   ATP + 6-O-phosphonato-beta-D-fructofuranose → H+ + ADP + 1,6-di-O-phosphonato-beta-D-fructofuranose  (cytosol)

34. Ribulose Phosphate 3 Epimerase, EC 5.1.3.1
   L-ribulose-5-phosphate ⇌ L-Xylulose 5-phosphate  (cytosol)
   Genes: NZ_CP028918_1_1710862_1710197